# Carubv10017657m.g targets

Organism: Capsella rubella
Source: PlantRegMap
Method: promoter motif matches that lie in conserved elements or pass the FunTFBS conservation filter

Targets with a functional binding site (FunTFBS) (8):
Carubv10002184m.g, Carubv10004627m.g, Carubv10004866m.g, Carubv10009127m.g, Carubv10009413m.g, Carubv10012910m.g, Carubv10016240m.g, Carubv10019564m.g

Targets with a motif in a conserved element (27):
Carubv10014209m.g Carubv10010721m.g Carubv10017507m.g Carubv10006777m.g Carubv10008193m.g Carubv10017737m.g Carubv10021146m.g Carubv10006509m.g Carubv10005837m.g Carubv10005201m.g Carubv10000769m.g Carubv10006680m.g Carubv10017969m.g Carubv10028159m.g Carubv10005616m.g Carubv10022503m.g Carubv10018134m.g Carubv10002353m.g Carubv10014719m.g Carubv10015462m.g Carubv10001759m.g Carubv10010957m.g Carubv10014974m.g Carubv10021053m.g Carubv10026284m.g
Carubv10024574m.g Carubv10016080m.g
